Organism: Lentisphaera araneosa HTCC2155. Proteins placed by automatic annotation (unreviewed entries).

Other members. Genes: LNTAR_10551 (A6DIR3)

Pathway: nitrate reduction (assimilation) (nitrogen metabolism) in Lentisphaera araneosa HTCC2155.
